HCRTR1
Organism: Macaca mulatta

Ligands in cell-cell communication lists:
HCRT: listed by ConnectomeDB2025; inferred from the human pair; PMID 10498827, 11162621, 11250867, 11266181, 12208495, 12606634, 12702704, 14691055, 9491897